D-Amino acid metabolism - Gordonia jinghuaiqii
KEGG pathway gji00470
Organism: Gordonia jinghuaiqii (Prokaryotes > Bacteria > Actinomycetota > Gordonia)
Derived from the reference map by orthology, which does not show that the pathway is active here.
Class: Metabolism > Metabolism of other amino acids

[Reactions]
* L-Alanine <=> D-Alanine (R00401, EC 5.1.1.1). Catalysed by alanine racemase: H1R19_08230.
* D-Alanine => D-Alanyl-D-alanine. ATP + 2 D-Alanine <=> ADP + Orthophosphate + D-Alanyl-D-alanine (R01150, EC 6.3.2.4). Catalysed by D-alanine-D-alanine ligase: H1R19_01795.
* D-Glutamine => D-Glutamate. D-Glutamine + H2O <=> D-Glutamate + Ammonia (R01579, EC 3.5.1.2). Catalysed by glutaminase: glsA (H1R19_09385); phosphoribosylformylglycinamidine synthase subunit PurQ / glutaminase: purQ (H1R19_03570).
* D-Glutamate => UDP-N-acetylmuramoyl-L-alanyl-D-glutamate. ATP + UDP-N-acetylmuramoyl-L-alanine + D-Glutamate <=> ADP + Orthophosphate + UDP-N-acetylmuramoyl-L-alanyl-D-glutamate (R02783, EC 6.3.2.9). Catalysed by UDP-N-acetylmuramoylalanine--D-glutamate ligase: murD (H1R19_14565).
* N-Acetyl-D-glutamate <=> N-Acetyl-L-glutamate (R13097, EC 5.1.1.25). Catalysed by L-Ala-D/L-Glu epimerase / N-acetyl-D-glutamate racemase: H1R19_19980.
* L-Glutamate <=> D-Glutamate (R00260, EC 5.1.1.3). Catalysed by glutamate racemase: H1R19_09485.
* LL-2,6-Diaminoheptanedioate <=> meso-2,6-Diaminoheptanedioate (R02735, EC 5.1.1.7). Catalysed by diaminopimelate epimerase: H1R19_10625.
* meso-2,6-Diaminoheptanedioate => L-Lysine. meso-2,6-Diaminoheptanedioate <=> L-Lysine + CO2 (R00451, EC 4.1.1.20). Catalysed by diaminopimelate decarboxylase: lysA (H1R19_09210).
